# Histidine metabolism - Canis lupus familiaris (dog)
KEGG pathway cfa00340
Organism: Canis lupus familiaris (dog) (Eukaryotes > Animals > Mammals > Carnivora)
The steps and any description are KEGG's general ones. This genome's genes are matched to them by orthology.
Class: Metabolism > Amino acid metabolism

[Histidine degradation, histidine => N-formiminoglutamate => glutamate (module M00045, complete in this genome)]
1. L-Histidine => Urocanate. L-Histidine <=> Urocanate + Ammonia (R01168, EC 4.3.1.3). Catalysed by histidine ammonia-lyase: HAL (475433).
2. Urocanate => 4-Imidazolone-5-propanoate. 4-Imidazolone-5-propanoate <=> Urocanate + H2O (R02914, EC 4.2.1.49). Catalysed by urocanate hydratase: UROC1 (476507).
3. 4-Imidazolone-5-propanoate => N-Formimino-L-glutamate. 4-Imidazolone-5-propanoate + H2O <=> N-Formimino-L-glutamate (R02288, EC 3.5.2.7). Catalysed by imidazolonepropionase: AMDHD1 (475432).
4. N-Formimino-L-glutamate => N-Formyl-L-glutamate. Reaction R02286. No gene is listed for this step.
5. N-Formyl-L-glutamate => L-Glutamate. Reaction R00525. No gene is listed for this step.
Alternative to steps 4-5: N-Formimino-L-glutamate <=> L-Glutamate. 5-Formiminotetrahydrofolate + L-Glutamate <=> Tetrahydrofolate + N-Formimino-L-glutamate (R02287, EC 2.1.2.5). Catalysed by glutamate formiminotransferase / formiminotetrahydrofolate cyclodeaminase: FTCD (607685).

[Further reactions]
N(pi)-Methyl-L-histidine => beta-Alanyl-N(pi)-methyl-L-histidine. ATP + N(pi)-Methyl-L-histidine + beta-Alanine <=> ADP + Orthophosphate + beta-Alanyl-N(pi)-methyl-L-histidine (R03286, EC 6.3.2.11). Catalysed by carnosine synthase: CARNS1 (483695).
beta-Alanyl-N(pi)-methyl-L-histidine => N(pi)-Methyl-L-histidine. beta-Alanyl-N(pi)-methyl-L-histidine + H2O <=> beta-Alanine + N(pi)-Methyl-L-histidine (R03288, EC 3.4.13.20). Catalysed by beta-Ala-His dipeptidase: CNDP1 (476165).
Imidazole-4-acetaldehyde => Imidazole-4-acetate. Imidazole-4-acetaldehyde + NAD+ + H2O <=> Imidazole-4-acetate + NADH + H+ (R04065, EC 1.2.1.3). Catalysed by aldehyde dehydrogenase (NAD+): ALDH2 (610941), ALDH1B1 (481620), ALDH3A2 (100688308), ALDH16A1 (610267); aldehyde dehydrogenase family 9 member A1: ALDH9A1 (478991); aldehyde dehydrogenase family 7 member A1: ALDH7A1 (481486).
N-Formyl-L-aspartate => L-Aspartate. N-Formyl-L-aspartate + H2O <=> Formate + L-Aspartate (R00526, EC 3.5.1.15). Catalysed by aspartoacylase: ASPA (611064).
L-Histidine => Carnosine. ATP + L-Histidine + beta-Alanine <=> ADP + Orthophosphate + Carnosine (R01164, EC 6.3.2.11). Catalysed by carnosine synthase: CARNS1.
Carnosine => L-Histidine. Carnosine + H2O <=> beta-Alanine + L-Histidine (R01166, EC 3.4.13.18, 3.4.13.20). Catalysed by beta-Ala-His dipeptidase: CNDP1; cytosolic nonspecific dipeptidase: CNDP2 (476166).
L-Histidine => Histamine. L-Histidine <=> Histamine + CO2 (R01167, EC 4.1.1.22). Catalysed by histidine decarboxylase: HDC (487551).
Histamine => Imidazole-4-acetaldehyde. Histamine + Oxygen + H2O <=> Imidazole-4-acetaldehyde + Ammonia + Hydrogen peroxide (R02150, EC 1.4.3.22). Catalysed by diamine oxidase: AOC1 (475536).
Histamine => N-Methylhistamine. S-Adenosyl-L-methionine + Histamine <=> S-Adenosyl-L-homocysteine + N-Methylhistamine (R02155, EC 2.1.1.8). Catalysed by histamine N-methyltransferase: HNMT (476133).
N-Methylhistamine => Methylimidazole acetaldehyde. N-Methylhistamine + H2O + Oxygen <=> Methylimidazole acetaldehyde + Ammonia + Hydrogen peroxide (R04674, EC 1.4.3.22, 1.4.3.4). Catalysed by monoamine oxidase: MAOA (403450), MAOB (403451); diamine oxidase: AOC1.
Methylimidazole acetaldehyde => Methylimidazoleacetic acid. Methylimidazole acetaldehyde + NAD+ + H2O <=> Methylimidazoleacetic acid + NADH + H+ (R04996, EC 1.2.1.5). Catalysed by aldehyde dehydrogenase (NAD(P)+): ALDH3B1 (476003), ALDH3A1 (489526), 611806.
Carnosine => beta-Alanyl-N(pi)-methyl-L-histidine. S-Adenosyl-L-methionine + Carnosine <=> S-Adenosyl-L-homocysteine + beta-Alanyl-N(pi)-methyl-L-histidine (R02144, EC 2.1.1.22). Catalysed by carnosine N-methyltransferase: CARNMT1 (476320).

[Compounds on the reference map, across all species]
L-Glutamate; 2-Oxoglutarate; L-Aspartate; 5-Phospho-alpha-D-ribose 1-diphosphate; L-Histidine; Carnosine; Histamine; N-Formimino-L-glutamate; Urocanate; L-Histidinol; N-Formyl-L-aspartate; N-Formyl-L-glutamate; L-Histidinol phosphate; N(pi)-Methyl-L-histidine; beta-Alanyl-N(pi)-methyl-L-histidine; 3-(Imidazol-4-yl)-2-oxopropyl phosphate; L-Histidinal; 1-(5-Phospho-D-ribosyl)-ATP; Phosphoribosyl-AMP; Imidazole-4-acetate; Imidazol-5-yl-pyruvate; N-Formimino-L-aspartate; 4-Imidazolone-5-propanoate; 1-(5-Phosphoribosyl)imidazole-4-acetate; D-erythro-1-(Imidazol-4-yl)glycerol 3-phosphate; 1-(5'-Phosphoribosyl)-5-amino-4-imidazolecarboxamide; 5-(5-Phospho-D-ribosylaminoformimino)-1-(5-phosphoribosyl)-imidazole-4-carboxamide; N-(5'-Phospho-D-1'-ribulosylformimino)-5-amino-1-(5''-phospho-D-ribosyl)-4-imidazolecarboxamide; N-Methylhistamine; Imidazole-4-acetaldehyde; (1-Ribosylimidazole)-4-acetate; 4-Imidazolone-5-acetate; 4-(beta-Acetylaminoethyl)imidazole; Hydantoin-5-propionate; Imidazole lactate; Ergothioneine; Thiourocanic acid; 4-Oxoglutaramate; Hercynine; Methylimidazole acetaldehyde; Methylimidazoleacetic acid; N-Carbamyl-L-glutamate; Isoglutamine; Formylisoglutamine; Dihydrourocanate; S-(Hercyn-2-yl)-L-cysteine S-oxide; gamma-L-Glutamyl-S-(hercyn-2-yl)-L-cysteine S-oxide

[Modules complete in this genome]
Histidine degradation, histidine => N-formiminoglutamate => glutamate (M00045)

[Related pathways]
Pentose phosphate pathway; Purine metabolism; Alanine, aspartate and glutamate metabolism
